Organism: Aegilops tauschii
Source: MapMan bin assignment (PLAZA 5.0)

Genes assigned to this bin (6):
AET1Gv20322500, AET2Gv20132300, AET5Gv21054000, AET5Gv21054200, AET6Gv20568700, AET7Gv20881400

MapMan bin: Cellular respiration > glycolysis > methylglyoxal degradation > lactoyl-glutathione lyase (GLX1)
Identifier: 2.1.2.1
Parent bin: Cellular respiration > glycolysis > methylglyoxal degradation
